ecModel_batch (Yeast-Species-GEMs, ec_Lachancea_thermotolerans_GEM): Glyoxylate and dicarboxylate metabolism
Organism: Lachancea thermotolerans
45 reactions and 27 genes.

1. malate synthase, EC 2.3.3.9
   acetyl-CoA + glyoxylate + H2O -> (S)-malate + coenzyme A + H+  (peroxisome)
   Genes: MLS1

2. malate dehydrogenase, peroxisomal (No1)
   (S)-malate [peroxisome] + NAD [peroxisome] + 1.5432e-05 prot_C5DI45 [cytoplasm] -> H+ [peroxisome] + NADH [peroxisome] + oxaloacetate [peroxisome]
   Genes: MDH3

3. citrate synthase, peroxisomal, EC 2.3.3.16
   acetyl-CoA + H2O + oxaloacetate -> citrate + coenzyme A + H+  (peroxisome)
   Genes: CIT2

4. malate dehydrogenase, peroxisomal (reversible) (No1)
   H+ [peroxisome] + NADH [peroxisome] + oxaloacetate [peroxisome] + 3.2413e-08 prot_C5DI45 [cytoplasm] -> (S)-malate [peroxisome] + NAD [peroxisome]
   Genes: MDH3

5. N-formyl-L-kynurenine amidohydrolase, EC 3.5.1.9
   H2O + N-formyl-L-kynurenine -> formate + H+ + L-kynurenine  (cytoplasm)
   Genes: BNA7

6. catalase (No1)
   2 hydrogen peroxide + 3.268e-10 prot_C5DLD8 -> 2 H2O + oxygen  (cytoplasm)
   Genes: CTT1

7. catalase (No1)
   2 hydrogen peroxide [peroxisome] + 1.2346e-07 prot_C5DID4 [cytoplasm] -> 2 H2O [peroxisome] + oxygen [peroxisome]
   Genes: CTA1

8. glutamine synthetase (No1)
   ammonium + ATP + L-glutamate + 5.2709e-06 prot_C5DKV3 -> ADP + H+ + L-glutamine + phosphate  (cytoplasm)
   Genes: GLN1

9. pyruvate dehydrogenase (No1)
   coenzyme A [mitochondrion] + NAD [mitochondrion] + pyruvate [mitochondrion] + 3.9739e-06 prot_C5DBI9 [cytoplasm] + 3.9739e-06 prot_C5DCC4 [cytoplasm] + 3.9739e-06 prot_C5DMH5 [cytoplasm] + 3.9739e-06 prot_C5DN45 [cytoplasm] + 3.9739e-06 prot_C5E2N9 [cytoplasm] -> acetyl-CoA [mitochondrion] + carbon dioxide [mitochondrion] + NADH [mitochondrion]
   Genes: PDB1 and PDA1 and LPD1 and PDX1 and LAT1

10. acetyl-CoA C-acetyltransferase, EC 2.3.1.9
   2 acetyl-CoA -> acetoacetyl-CoA + coenzyme A  (mitochondrion)
   Genes: ERG10

11. acetyl-CoA C-acetyltransferase (reversible), EC 2.3.1.9
   acetoacetyl-CoA + coenzyme A -> 2 acetyl-CoA  (mitochondrion)
   Genes: ERG10

12. citrate synthase, EC 2.3.3.1
   acetyl-CoA + H2O + oxaloacetate -> citrate + coenzyme A + H+  (mitochondrion)
   Genes: CIT1

13. citrate to cis-aconitate(3-), EC 4.2.1.3
   citrate -> cis-aconitate + H2O  (mitochondrion)
   Genes: ACO1

14. cis-aconitate(3-) to isocitrate, EC 4.2.1.3
   cis-aconitate + H2O -> isocitrate  (mitochondrion)
   Genes: ACO1

15. cis-aconitate(3-) to isocitrate (reversible), EC 4.2.1.3
   isocitrate -> cis-aconitate + H2O  (mitochondrion)
   Genes: ACO1

16. citrate to cis-aconitate(3-) (reversible), EC 4.2.1.3
   cis-aconitate + H2O -> citrate  (mitochondrion)
   Genes: ACO1

17. tetrahydrofolate aminomethyltransferase (No1)
   5,10-methenyl-THF [mitochondrion] + H2O [mitochondrion] + 3.0899e-07 prot_C5DBI9 [cytoplasm] + 3.0899e-07 prot_C5DEC3 [cytoplasm] + 3.0899e-07 prot_C5DFY8 [cytoplasm] + 3.0899e-07 prot_C5E278 [cytoplasm] -> 5-formyltetrahydrofolic acid [mitochondrion] + H+ [mitochondrion]
   Genes: GCV3 and GCV1 and LPD1 and GCV2

18. acetyl-CoA C-acetyltransferase, EC 2.3.1.9
   2 acetyl-CoA -> acetoacetyl-CoA + coenzyme A  (cytoplasm)
   Genes: ERG10

19. acetyl-CoA C-acetyltransferase (reversible), EC 2.3.1.9
   acetoacetyl-CoA + coenzyme A -> 2 acetyl-CoA  (cytoplasm)
   Genes: ERG10

20. malate synthase, EC 2.3.3.9
   acetyl-CoA + glyoxylate + H2O -> (S)-malate + coenzyme A + H+  (cytoplasm)
   Genes: DAL7 or MLS1

21. malate dehydrogenase, cytoplasmic, EC 1.1.1.37
   (S)-malate + NAD -> H+ + NADH + oxaloacetate  (cytoplasm)
   Genes: MDH2

22. malate dehydrogenase, cytoplasmic (reversible), EC 1.1.1.37
   H+ + NADH + oxaloacetate -> (S)-malate + NAD  (cytoplasm)
   Genes: MDH2

23. alanine glyoxylate aminotransferase, EC 2.6.1.44
   glyoxylate + L-alanine -> L-glycine + pyruvate  (cytoplasm)
   Genes: AGX1

24. glycine hydroxymethyltransferase (reversible), EC 2.1.2.1
   5,10-methylenetetrahydrofolate + H2O + L-glycine -> L-serine + THF  (cytoplasm)
   Genes: SHM2

25. glycine hydroxymethyltransferase, EC 2.1.2.1
   L-serine + THF -> 5,10-methylenetetrahydrofolate + H2O + L-glycine  (cytoplasm)
   Genes: SHM2

26. citrate to cis-aconitate(3-), cytoplasmic, EC 4.2.1.3
   citrate -> cis-aconitate + H2O  (cytoplasm)
   Genes: ACO1

27. cis-aconitate(3-) to isocitrate, EC 4.2.1.3
   cis-aconitate + H2O -> isocitrate  (cytoplasm)
   Genes: ACO1

28. isocitrate lyase, EC 4.1.3.1, 4.1.3.30
   isocitrate -> glyoxylate + succinate  (cytoplasm)
   Genes: ICL1

29. cis-aconitate(3-) to isocitrate (reversible), EC 4.2.1.3
   isocitrate -> cis-aconitate + H2O  (cytoplasm)
   Genes: ACO1

30. citrate to cis-aconitate(3-), cytoplasmic (reversible), EC 4.2.1.3
   cis-aconitate + H2O -> citrate  (cytoplasm)
   Genes: ACO1

31. glycine cleavage system (No1)
   L-glycine [mitochondrion] + NAD [mitochondrion] + THF [mitochondrion] + 3.0899e-07 prot_C5DBI9 [cytoplasm] + 3.0899e-07 prot_C5DEC3 [cytoplasm] + 3.0899e-07 prot_C5DFY8 [cytoplasm] + 3.0899e-07 prot_C5E278 [cytoplasm] -> 5,10-methylenetetrahydrofolate [mitochondrion] + ammonium [mitochondrion] + carbon dioxide [mitochondrion] + NADH [mitochondrion]
   Genes: GCV3 and GCV1 and LPD1 and GCV2

32. glycine hydroxymethyltransferase (reversible) (No1)
   5,10-methylenetetrahydrofolate [mitochondrion] + H2O [mitochondrion] + L-glycine [mitochondrion] + 1.7581e-05 prot_C5DNN2 [cytoplasm] -> L-serine [mitochondrion] + THF [mitochondrion]
   Genes: SHM1

33. glycine hydroxymethyltransferase (No1)
   L-serine [mitochondrion] + THF [mitochondrion] + 1.8519e-05 prot_C5DNN2 [cytoplasm] -> 5,10-methylenetetrahydrofolate [mitochondrion] + H2O [mitochondrion] + L-glycine [mitochondrion]
   Genes: SHM1

34. glycine-cleavage complex (lipoamide) (No1)
   H+ [mitochondrion] + L-glycine [mitochondrion] + lipoamide [mitochondrion] + 4.2801e-07 prot_C5DBI9 [cytoplasm] + 4.2801e-07 prot_C5DEC3 [cytoplasm] + 4.2801e-07 prot_C5DFY8 [cytoplasm] + 4.2801e-07 prot_C5E278 [cytoplasm] -> carbon dioxide [mitochondrion] + S(8)-aminomethyldihydrolipoamide [mitochondrion]
   Genes: GCV3 and GCV1 and LPD1 and GCV2

35. glycine-cleavage system (lipoamide) (No1)
   S(8)-aminomethyldihydrolipoamide [mitochondrion] + THF [mitochondrion] + 3.0899e-07 prot_C5DBI9 [cytoplasm] + 3.0899e-07 prot_C5DEC3 [cytoplasm] + 3.0899e-07 prot_C5DFY8 [cytoplasm] + 3.0899e-07 prot_C5E278 [cytoplasm] -> 5,10-methylenetetrahydrofolate [mitochondrion] + ammonium [mitochondrion] + dihydrolipoamide [mitochondrion]
   Genes: GCV3 and GCV1 and LPD1 and GCV2

36. glycine-cleavage complex (lipoamide) (arm)
   dihydrolipoamide + NAD -> pmet_r_0505  (mitochondrion)
   Genes: (GCV3 and GCV1 and LPD1 and GCV2) or (KGD2 and LPD1 and KGD1)

37. glycine-cleavage complex (lipoamide) (No1)
   3.0899e-07 prot_C5DBI9 [cytoplasm] + 3.0899e-07 prot_C5DEC3 [cytoplasm] + 3.0899e-07 prot_C5DFY8 [cytoplasm] + 3.0899e-07 prot_C5E278 [cytoplasm] + pmet_r_0505 [mitochondrion] -> H+ [mitochondrion] + lipoamide [mitochondrion] + NADH [mitochondrion]
   Genes: GCV3 and GCV1 and LPD1 and GCV2

38. oxoglutarate dehydrogenase (lipoamide) (No1)
   2-oxoglutarate [mitochondrion] + H+ [mitochondrion] + lipoamide [mitochondrion] + 4.2801e-07 prot_C5DBI9 [cytoplasm] + 4.2801e-07 prot_C5DMI7 [cytoplasm] + 4.2801e-07 prot_C5DMW4 [cytoplasm] -> carbon dioxide [mitochondrion] + S(8)-succinyldihydrolipoamide [mitochondrion]
   Genes: KGD2 and LPD1 and KGD1

39. oxoglutarate dehydrogenase (dihydrolipoamide S-succinyltransferase) (No1)
   coenzyme A [mitochondrion] + S(8)-succinyldihydrolipoamide [mitochondrion] + 3.0899e-07 prot_C5DBI9 [cytoplasm] + 3.0899e-07 prot_C5DMI7 [cytoplasm] + 3.0899e-07 prot_C5DMW4 [cytoplasm] -> dihydrolipoamide [mitochondrion] + succinyl-CoA [mitochondrion]
   Genes: KGD2 and LPD1 and KGD1

40. glycine-cleavage complex (lipoamide) (No2)
   3.0899e-07 prot_C5DBI9 [cytoplasm] + pmet_r_0505 [mitochondrion] + 3.0899e-07 prot_C5DMI7 [cytoplasm] + 3.0899e-07 prot_C5DMW4 [cytoplasm] -> H+ [mitochondrion] + lipoamide [mitochondrion] + NADH [mitochondrion]
   Genes: KGD2 and LPD1 and KGD1

41. glycine-cleavage complex (lipoylprotein) (No1)
   H+ [mitochondrion] + L-glycine [mitochondrion] + lipoylprotein [mitochondrion] + 3.0899e-07 prot_C5DBI9 [cytoplasm] + 3.0899e-07 prot_C5DEC3 [cytoplasm] + 3.0899e-07 prot_C5DFY8 [cytoplasm] + 3.0899e-07 prot_C5E278 [cytoplasm] -> carbon dioxide [mitochondrion] + S(8)-aminomethyldihydrolipoylprotein [mitochondrion]
   Genes: GCV3 and GCV1 and LPD1 and GCV2

42. glycine-cleavage complex (lipoylprotein) (No1)
   S(8)-aminomethyldihydrolipoylprotein [mitochondrion] + THF [mitochondrion] + 3.0899e-07 prot_C5DBI9 [cytoplasm] + 3.0899e-07 prot_C5DEC3 [cytoplasm] + 3.0899e-07 prot_C5DFY8 [cytoplasm] + 3.0899e-07 prot_C5E278 [cytoplasm] -> 5,10-methylenetetrahydrofolate [mitochondrion] + ammonium [mitochondrion] + dihydrolipoylprotein [mitochondrion]
   Genes: GCV3 and GCV1 and LPD1 and GCV2

43. glycine-cleavage complex (lipoylprotein) (No1)
   dihydrolipoylprotein [mitochondrion] + NAD [mitochondrion] + 3.0899e-07 prot_C5DBI9 [cytoplasm] + 3.0899e-07 prot_C5DEC3 [cytoplasm] + 3.0899e-07 prot_C5DFY8 [cytoplasm] + 3.0899e-07 prot_C5E278 [cytoplasm] -> H+ [mitochondrion] + lipoylprotein [mitochondrion] + NADH [mitochondrion]
   Genes: GCV3 and GCV1 and LPD1 and GCV2

44. malate dehydrogenase (No1)
   (S)-malate [mitochondrion] + NAD [mitochondrion] + 1.5432e-05 prot_C5DDI2 [cytoplasm] -> H+ [mitochondrion] + NADH [mitochondrion] + oxaloacetate [mitochondrion]
   Genes: MDH1

45. malate dehydrogenase (reversible) (No1)
   H+ [mitochondrion] + NADH [mitochondrion] + oxaloacetate [mitochondrion] + 3.2413e-08 prot_C5DDI2 [cytoplasm] -> (S)-malate [mitochondrion] + NAD [mitochondrion]
   Genes: MDH1